Selenocysteinyl-tRNA(Sec) biosynthesis in Seleniivibrio woodruffii

Class: Aminoacyl-tRNA biosynthesis. Proteins placed by automatic annotation (unreviewed entries).

Sub-pathway: L-seryl-tRNA(Sec) from L-serine and tRNA(Sec)
Step 1 of 1: serine--tRNA ligase (EC 6.1.1.11). Genes: serS (C8D98_2374, A0A4R1K643)
  tRNA(Sec) + L-serine + ATP = L-seryl-tRNA(Sec) + AMP + diphosphate + H(+) [RHEA:42580]
  tRNA(Ser) + L-serine + ATP = L-seryl-tRNA(Ser) + AMP + diphosphate + H(+) [RHEA:12292]

Sub-pathway: selenocysteinyl-tRNA(Sec) from L-seryl-tRNA(Sec) (bacterial route)
Step 1 of 1: L-seryl-tRNA(Sec) selenium transferase (EC 2.9.1.1). Genes: selA (C8D98_1991, A0A4R1K6J9)
  L-seryl-tRNA(Sec) + selenophosphate + H(+) = L-selenocysteinyl-tRNA(Sec) + phosphate [RHEA:22728]
